(R)-noradrenaline biosynthesis in Sagittarius serpentarius

Class: Catecholamine biosynthesis. Proteins placed by automatic annotation (unreviewed entries).

Sub-pathway: (R)-noradrenaline from dopamine
Step 1 of 1: dopamine beta-monooxygenase (EC 1.14.17.1). Genes: Dbh (SAGSER_R11155, A0A7L2HRI0)
  dopamine + 2 L-ascorbate + O2 = (R)-noradrenaline + 2 monodehydro-L-ascorbate radical + H2O [RHEA:19117]
